Hypericibacter-adhaerens (paromita98/RECONSTRUCTION-OF-GENOME-SCALE-METABOLIC-MODEL): pyruvate fermentation to (R)-acetoin I
Organism: Hypericibacter adhaerens
8 reactions and 8 genes.

- NAD + (-)-acetoin ⇌ H+ + NADH + DTYL in the cytosol. (R)-Acetoin:NAD+ oxidoreductase (EC 1.1.1.303), encoded by NZ_CP042582_1_2492729_2493724 and NZ_CP042582_1_2494164_2495120.
- H+ + 2 Pyruvate → CO2 + ALCTT in the cytosol. pyruvate:pyruvate acetaldehydetransferase (decarboxylating) (EC 2.2.1.6, 4.1.3.18), encoded by NZ_CP042582_1_1011603_1009966 or NZ_CP042582_1_1336927_1335323 or NZ_CP042582_1_1374191_1375942 or NZ_CP042582_1_2147610_2146015 or NZ_CP042582_1_2844001_2845590. KEGG R00006; MetaNetX MNXR106335.
- ALCTT + TPP ⇌ Pyruvate + 2-Hydroxyethyl-ThPP in the cytosol. 2-Acetolactate pyruvate-lyase (carboxylating) (EC 2.2.1.6, 4.1.3.18), encoded by NZ_CP042582_1_1011603_1009966 or NZ_CP042582_1_1336927_1335323 or NZ_CP042582_1_1374191_1375942 or NZ_CP042582_1_2147610_2146015 or NZ_CP042582_1_2844001_2845590. KEGG R03050; MetaNetX MNXR107912.
- H+ + Pyruvate + TPP → CO2 + 2-Hydroxyethyl-ThPP in the cytosol. pyruvate:thiamin diphosphate acetaldehydetransferase (decarboxylating) (EC 2.2.1.6, 4.1.3.18), encoded by (NZ_CP042582_1_1011603_1009966 or NZ_CP042582_1_1336927_1335323 or NZ_CP042582_1_1374191_1375942 or NZ_CP042582_1_2147610_2146015 or NZ_CP042582_1_2844001_2845590) and NZ_CP042582_1_2492774_2493724. KEGG R00014; MetaNetX MNXR102428.
- 2-Hydroxyethyl-ThPP + 2-Oxobutyrate ⇌ TPP + 2-Aceto-2-hydroxybutanoate in the cytosol. (S)-2-Aceto-2-hydroxybutanoate pyruvate-lyase (carboxylating) (EC 2.2.1.6, 4.1.3.18), encoded by NZ_CP042582_1_1011603_1009966 or NZ_CP042582_1_1336927_1335323 or NZ_CP042582_1_1374191_1375942 or NZ_CP042582_1_2147610_2146015 or NZ_CP042582_1_2844001_2845590.
- TPP + (2S)-2-hydroxy-2-methyl-3-oxobutanoate ⇌ Pyruvate + 2-Hydroxyethyl-ThPP in the cytosol. (S)-2-Acetolactate pyruvate-lyase (carboxylating) (EC 2.2.1.6, 4.1.3.18), encoded by NZ_CP042582_1_1011603_1009966 or NZ_CP042582_1_1336927_1335323 or NZ_CP042582_1_1374191_1375942 or NZ_CP042582_1_2147610_2146015 or NZ_CP042582_1_2844001_2845590.
- H+ + Pyruvate + 2-Oxobutyrate → CO2 + 2-Aceto-2-hydroxybutanoate in the cytosol. pyruvate:2-oxobutanoate acetaldehydetransferase (decarboxylating) (EC 2.2.1.6, 4.1.3.18), encoded by NZ_CP042582_1_1011603_1009966 or NZ_CP042582_1_1336927_1335323 or NZ_CP042582_1_1374191_1375942 or NZ_CP042582_1_2147610_2146015 or NZ_CP042582_1_2844001_2845590.
- H+ + 2 Pyruvate → CO2 + (2S)-2-hydroxy-2-methyl-3-oxobutanoate in the cytosol. pyruvate:pyruvate acetaldehydetransferase (decarboxylating) (EC 2.2.1.6, 4.1.3.18), encoded by NZ_CP042582_1_1011603_1009966 or NZ_CP042582_1_1336927_1335323 or NZ_CP042582_1_1374191_1375942 or NZ_CP042582_1_2147610_2146015 or NZ_CP042582_1_2844001_2845590.